L-lysine degradation via saccharopine pathway in Gymnopilus dilepis

Class: Amino-acid degradation. Proteins placed by automatic annotation (unreviewed entries).

Other members. Genes: CVT26_007282 (A0A409VLR5)
